DNA replication - Drosophila hydei
KEGG pathway dhe03030
Organism: Drosophila hydei (Eukaryotes > Animals > Insects > Diptera)
Genes are placed on KEGG's reference pathway by orthology. The organism may not use every step.
Class: Genetic Information Processing > Replication and repair

Genes
* mtSSB (111604634): single-stranded DNA-binding protein, mitochondrial [K03111]
* rnh1 (111599887): ribonuclease H1 [K03469; EC 3.1.26.4]
* 111605428: replication protein [K07466]
* PCNA (111593598): proliferating cell nuclear antigen [K04802]
* PCNA2 (111594352): proliferating cell nuclear antigen [K04802]
* Dna2 (111592084): DNA replication ATP-dependent helicase/nuclease DNA2 [K10742; EC 5.6.2.3, 3.1.-.-]
* Fen1 (111601246): flap endonuclease 1 [K04799; EC 3.1.-.-]
* DNApol-alpha180 (111592377): DNA polymerase alpha catalytic subunit isoform X1 [K02320; EC 2.7.7.7]
* DNApol-alpha73 (111597811): DNA polymerase alpha subunit [K02321]
* DNApol-alpha50 (111601605): DNA primase small subunit [K02684; EC 2.7.7.102]
* Prim2 (111605638): DNA primase large subunit [K02685]
* PolD1 (111598094): DNA polymerase delta catalytic subunit [K02327; EC 2.7.7.7]
* PolD2 (111596855): DNA polymerase delta small subunit [K02328]
* PolD3 (111602241): glutamic acid-rich protein [K03504]
* DNApol-epsilon255 (111598658): DNA polymerase epsilon catalytic subunit [K02324; EC 2.7.7.7]
* DNApol-epsilon58 (111594843): DNA polymerase epsilon subunit 2 [K02325; EC 2.7.7.7]
* Chrac-14 (111603960): DNA polymerase epsilon subunit 3 [K02326; EC 2.7.7.7]
* PolE4 (111595244): DNA polymerase epsilon subunit 4 [K03506; EC 2.7.7.7]
* Mcm2 (111596817): DNA replication licensing factor Mcm2 [K02540; EC 5.6.2.3]
* Mcm3 (111593515): DNA replication licensing factor Mcm3 [K02541; EC 5.6.2.3]
* dpa (111594025): DNA replication licensing factor MCM4 [K02212; EC 5.6.2.3]
* Mcm5 (111601308): DNA replication licensing factor Mcm5 [K02209; EC 5.6.2.3]
* Mcm6 (111597247): DNA replication licensing factor Mcm6 [K02542; EC 5.6.2.3]
* Mcm7 (111592735): DNA replication licensing factor Mcm7 [K02210; EC 5.6.2.3]
* RPA2 (111594718): replication protein [K10739]
* RPA3 (111602844): replication protein [K10740]
* Gnf1 (111595734): replication factor [K10754]
